AGORA2 Corynebacterium efficiens YS 314: CoA synthesis
Organism: Corynebacterium efficiens YS 314
10 reactions and 10 genes.

1. acyl-carrier protein synthase, EC 2.7.8.7
   apoprotein + CoA => acyl carrier protein + H+ + adenosine 3,5-bismonophosphate(4-)  (cytosol)
   Genes: CE_RS11820

2. 3-methyl-2-oxobutanoate hydroxymethyltransferase, EC 2.1.2.11
   3-methyl-2-oxobutanoate + H2O + 5,10-Methylenetetrahydrofolate => 2-Dehydropantoate + 5,6,7,8-Tetrahydrofolate  (cytosol)
   Genes: CE_RS00825

3. 2 dehydropantoate 2 reductase, EC 1.1.1.169
   2-Dehydropantoate + H+ + NADPH <=> NADP+ + (R)-Pantoate  (cytosol)
   Genes: CE_RS06860 or CE_RS05810

4. pantothenate synthase, EC 6.3.2.1
   beta-alanine + ATP + (R)-Pantoate => AMP + H+ + (R)-Pantothenate + Diphosphate  (cytosol)
   Genes: CE_RS00820 or CE_RS12570

5. Pantothenate Kinase, EC 2.7.1.33
   ATP + (R)-Pantothenate => D-4-Phosphopantothenate + ADP + H+  (cytosol)
   Genes: CE_RS05390

6. Phosphopantothenate-Cysteine Ligase, EC 6.3.2.-, 6.3.2.5
   D-4-Phosphopantothenate + ATP + L-cysteine => N-((R)-4-Phosphopantothenoyl)-L-cysteine + AMP + H+ + Diphosphate  (cytosol)
   Genes: CE_RS08585

7. Phosphopantothenoylcysteine Decarboxylase, EC 4.1.1.36
   N-((R)-4-Phosphopantothenoyl)-L-cysteine + H+ => CO2 + Pantetheine 4-phosphate  (cytosol)
   Genes: CE_RS08585 and CE_RS08585

8. Phosphopantetheine Adenylyltransferase (Ec 2.7.7.3)
   ATP + H+ + Pantetheine 4-phosphate => Dephospho-CoA + Diphosphate  (cytosol)
   Genes: CE_RS07215

9. Dephospho Coenzyme A Kinase, EC 2.7.1.24
   ATP + Dephospho-CoA => ADP + CoA + H+  (cytosol)
   Genes: CE_RS07310

10. (R)-4-Phosphopantothenate:L-Cysteine Ligase Ec:6.3.2.5
   D-4-Phosphopantothenate + CTP + L-cysteine => N-((R)-4-Phosphopantothenoyl)-L-cysteine + CMP + H+ + Diphosphate  (cytosol)
   Genes: CE_RS08585

Genes: CE_RS11820, CE_RS07310, CE_RS06860, CE_RS05810, CE_RS00825, CE_RS00820, CE_RS12570, CE_RS05390, CE_RS08585, CE_RS07215